XMP biosynthesis via de novo pathway in Leucobacter massiliensis

Class: Purine metabolism. Proteins placed by automatic annotation (unreviewed entries).

Sub-pathway: XMP from IMP
Step 1 of 1: IMP dehydrogenase (EC 1.1.1.205). Genes: guaB (B4915_06625, A0A2S9QPI8)
  IMP + NAD(+) + H2O = XMP + NADH + H(+) [RHEA:11708]
